A KEGG organism pathway
Organism: Saimiri boliviensis boliviensis (Bolivian squirrel monkey) (Eukaryotes > Animals > Mammals > Primates)
The steps and any description are KEGG's general ones. This genome's genes are matched to them by orthology.

Interactions and regulation (reference wiring, genes placed by orthology):
  Cholic acid/Chenodeoxycholate/Taurocholate binds NR1H4.
  NR1H4 binds RXRA.
  NR1H4 induces expression of NR0B2, ABCB11 and ABCC2.
  NR0B2 represses expression of 101042921 [CYP7A1], SLCO1A2/SLCO1B3/101037794 [SLCO1B] and SLC10A1.
  NR1H4 induces expression of ABCB4 and the complex of SLC51A + SLC51B.
  SCT activates SCTR.
  SCTR activates GNAS/104652116 [GNAS].
  GNAS/104652116 [GNAS] activates ADCY1 group (ADCY1, ADCY2, ADCY3, ADCY4, ADCY5, ADCY6, ADCY7, ADCY8, ADCY9).
  ADCY1 group activates 3',5'-Cyclic AMP.
  3',5'-Cyclic AMP activates PRKACA group (PRKACA, PRKACG, PRKACB, 101034152 [PKA]).
  PRKACA group activates CFTR.

Genes:
  HMGCR (101033204): hydroxymethylglutaryl-CoA reductase (NADPH) [K00021; EC 1.1.1.34]
  101042921: cholesterol 7alpha-monooxygenase [K00489; EC 1.14.14.23]
  101036806: bile acid-CoA:amino acid N-acyltransferase [K00659; EC 2.3.1.65, 3.1.2.27, 3.1.2.2]
  UGT2A3 (101029159): UDP-glucuronosyltransferase 2A3 [K00699; EC 2.4.1.17]
  UGT2B17 (101029477): UDP-glucuronosyltransferase 2B17 [K00699; EC 2.4.1.17]
  101030863: UDP-glucuronosyltransferase 2B7 [K00699; EC 2.4.1.17]
  101031379: UDP-glucuronosyltransferase 2B4 [K00699; EC 2.4.1.17]
  101031899: UDP-glucuronosyltransferase 2B4-like isoform X1 [K00699; EC 2.4.1.17]
  101032210: UDP-glucuronosyltransferase 2A1 isoform X3 [K00699; EC 2.4.1.17]
  101032959: UDP-glucuronosyltransferase 2B19 [K00699; EC 2.4.1.17]
  101047290: LOW QUALITY PROTEIN: UDP-glucuronosyltransferase 1-10 [K00699; EC 2.4.1.17]
  101047616: LOW QUALITY PROTEIN: UDP-glucuronosyltransferase 1-9-like [K00699; EC 2.4.1.17]
  101048262: LOW QUALITY PROTEIN: UDP-glucuronosyltransferase 1-3 [K00699; EC 2.4.1.17]
  101048569: UDP-glucuronosyltransferase 1-1 isoform X1 [K00699; EC 2.4.1.17]
  104652745: LOW QUALITY PROTEIN: UDP-glucuronosyltransferase 1-7-like [K00699; EC 2.4.1.17]
  104652750: UDP-glucuronosyltransferase 1-3-like [K00699; EC 2.4.1.17]
  EPHX1 (101029266): epoxide hydrolase 1 [K01253; EC 3.3.2.9]
  FXYD2 (104650672): sodium/potassium-transporting ATPase subunit gamma isoform X1 [K01538]
  101035314: sodium/potassium-transporting ATPase subunit alpha-4 [K01539; EC 7.2.2.13]
  ATP1A2 (101035941): sodium/potassium-transporting ATPase subunit alpha-2 [K01539; EC 7.2.2.13]
  ATP1A1 (101041249): sodium/potassium-transporting ATPase subunit alpha-1 [K01539; EC 7.2.2.13]
  ATP1A3 (101044048): sodium/potassium-transporting ATPase subunit alpha-3 [K01539; EC 7.2.2.13]
  ATP1B3 (101028686): sodium/potassium-transporting ATPase subunit beta-3 [K01540]
  ATP1B2 (101044391): sodium/potassium-transporting ATPase subunit beta-2 [K01540]
  ATP1B1 (101053320): sodium/potassium-transporting ATPase subunit beta-1 [K01540]
  101053553: LOW QUALITY PROTEIN: sodium/potassium-transporting ATPase subunit beta-3-like [K01540]
  ATP1B4 (101053863): protein ATP1B4 isoform X2 [K01540]
  SLCO1A2 (101038115): solute carrier organic anion transporter family, member 1A [K03460]
  101034152: cAMP-dependent protein kinase catalytic subunit gamma-like [K04345; EC 2.7.11.11]
  PRKACA (101036705): cAMP-dependent protein kinase catalytic subunit alpha isoform X1 [K04345; EC 2.7.11.11]
  PRKACG (101043989): cAMP-dependent protein kinase catalytic subunit gamma isoform X1 [K04345; EC 2.7.11.11]
  PRKACB (101047300): cAMP-dependent protein kinase catalytic subunit beta isoform X1 [K04345; EC 2.7.11.11]
  SCTR (101048866): secretin receptor [K04588]
  GNAS (101043452): guanine nucleotide-binding protein G(s) subunit alpha isoforms XLas isoform X1 [K04632]
  104652116: neuroendocrine secretory protein 55 [K04632]
  KCNN2 (101052280): small conductance calcium-activated potassium channel protein 2 [K04943]
  CFTR (101036459): cystic fibrosis transmembrane conductance regulator [K05031; EC 5.6.1.6]
  101037794: solute carrier organic anion transporter family, member 1B [K05043]
  SLCO1B3 (101040380): solute carrier organic anion transporter family, member 1B [K05043]
  SCT (104650128): secretin [K05263]
  ABCB1 (101052405): multidrug resistance protein 1 [K05658; EC 7.6.2.2]
  ABCB4 (101051647): ATP-binding cassette, subfamily B (MDR/TAP), member 4 [K05659; EC 7.6.2.2]
  ABCB11 (101031415): bile salt export pump [K05664]
  ABCC2 (101051015): ATP-binding cassette, subfamily C (CFTR/MRP), member 2 [K05666]
  ABCC3 (101034966): ATP-binding cassette, subfamily C (CFTR/MRP), member 3 [K05667]
  ABCC4 (101050006): ATP-binding cassette, subfamily C (CFTR/MRP), member 4 [K05673]
  ABCG2 (101028140): ATP-binding cassette sub-family G member 2 [K05681]
  ABCG5 (101032071): ATP-binding cassette, subfamily G (WHITE), member 5 (sterolin 1) [K05683]
  ABCG8 (101031766): ATP-binding cassette, subfamily G (WHITE), member 8 (sterolin 2) [K05684]
  SLC9A1 (101042099): sodium/hydrogen exchanger 1 [K05742]
  SLC2A1 (101049410): solute carrier family 2, facilitated glucose transporter member 1 [K07299]
  ADCY1 (101027981): adenylate cyclase type 1 isoform X1 [K08041; EC 4.6.1.1]
  ADCY2 (101043334): adenylate cyclase type 2 [K08042; EC 4.6.1.1]
  ADCY3 (101040601): adenylate cyclase type 3 [K08043; EC 4.6.1.1]
  ADCY4 (101044688): adenylate cyclase type 4 isoform X2 [K08044; EC 4.6.1.1]
  ADCY5 (101049747): adenylate cyclase type 5 isoform X1 [K08045; EC 4.6.1.1]
  ADCY6 (101037803): adenylate cyclase type 6 isoform X2 [K08046; EC 4.6.1.1]
  ADCY7 (101032672): adenylate cyclase type 7 isoform X1 [K08047; EC 4.6.1.1]
  ADCY8 (101034552): adenylate cyclase type 8 [K08048; EC 4.6.1.1]
  ADCY9 (101052034): adenylate cyclase type 9 isoform X2 [K08049; EC 4.6.1.1]
  SLC22A1 (101027460): MFS transporter, OCT family, solute carrier family 22 (organic cation transporter), member 1 [K08198]
  SLC22A7 (101032584): MFS transporter, OCT family, solute carrier family 22 (organic anion transporter), member 7 [K08204]
  SLC22A8 (101042622): MFS transporter, OCT family, solute carrier family 22 (organic anion transporter), member 8 [K08205]
  RXRA (101044148): retinoic acid receptor RXR-alpha [K08524]
  NR1H4 (101030117): bile acid receptor isoform X4 [K08537]
  NR0B2 (101039102): nuclear receptor subfamily 0 group B member 2 [K08563]
  SLC27A5 (101033269): bile acyl-CoA synthetase isoform X1 [K08748; EC 6.2.1.7]
  AQP1 (104652508): aquaporin-1 [K09864]
  AQP4 (101038415): aquaporin-4 [K09866]
  AQP8 (101043231): aquaporin-8 [K09869]
  AQP9 (101040884): aquaporin-9 [K09877]
  101034912: bile salt sulfotransferase [K11822; EC 2.8.2.14]
  SLC9A3 (101035592): solute carrier family 9 (sodium/hydrogen exchanger), member 3 [K12040]
  LDLR (101052112): low-density lipoprotein receptor [K12473]
  SLC4A4 (101045802): solute carrier family 4 (sodium bicarbonate cotransporter), member 4 [K13575]
  SLC4A2 (101035155): solute carrier family 4 (anion exchanger), member 2 [K13855]
  SLC4A5 (101054439): electrogenic sodium bicarbonate cotransporter 4 isoform X1 [K13857]
  SCARB1 (101047508): scavenger receptor class B member 1 isoform X1 [K13885]
  SLC5A1 (101042166): sodium/glucose cotransporter 1 [K14158]
  SLC10A1 (101045215): sodium/bile acid cotransporter [K14341]
  SLC10A2 (101039580): solute carrier family 10 (sodium/bile acid cotransporter), member 2 [K14342]
  NCEH1 (101030595): neutral cholesterol ester hydrolase 1 [K14349; EC 3.1.1.-]
  SLC51A (101036645): organic solute transporter subunit alpha [K14360]
  SLC51B (101037127): organic solute transporter subunit beta [K14361]
  101037403: cytochrome P450 3A21 [K17689; EC 1.14.13.32, 1.14.14.55, 1.14.14.56, 1.14.14.57, 1.14.14.73, 1.14.14.-]
  CA2 (101051669): carbonic anhydrase 2 [K18245; EC 4.2.1.1]

Name of this pathway: Bile secretion - Saimiri boliviensis boliviensis (Bolivian squirrel monkey)
KEGG pathway sbq04976
Class: Organismal Systems > Digestive system
